Neuroactive ligand signaling - Sinocyclocheilus anshuiensis
KEGG pathway sanh04082
Organism: Sinocyclocheilus anshuiensis (Eukaryotes > Animals > Fishes > Cypriniformes)
The steps and any description are KEGG's general ones. This genome's genes are matched to them by orthology.
Class: Environmental Information Processing > Signaling molecules and interaction

Neuroactive ligand signaling is a process where receptors and ligands on the cell membrane initiate intracellular signaling pathways. It plays a crucial role in the development of various brain disorders.

Interactions and regulation (reference wiring, genes placed by orthology)
* L-Glutamate is linked to 107701127 [GRM5], grm3 group (grm3, grm4, 107657935 [GRM2], 107685980 [GRM2], 107661916 [GRM7], 107656388 [GRM8]), grin3a group (grin3a, grin1a, grin1b, grin2aa, grin2ab, grin2bb, grin2ca, grin2cb, grin2db, 107702562 [GRIN3A], 107656093 [GRIN3B], 107663172 [GRIN3B], 107674402 [GRIN3B], 107688545 [GRIN3B], 107665218 [GRIN1], 107690683 [GRIN1], 107685916 [GRIN2A], 107661082 [GRIN2B], 107692185 [GRIN2B], 107698059 [GRIN2B], 107679425 [GRIN2C], 107684146 [GRIN2C], 107656604 [GRIN2D], 107692562 [GRIN2D], 107693370 [GRIN2D]), gria1b group (gria1b, gria4a, 107664347 [GRIA1], 107669094 [GRIA1], 107669376 [GRIA1], 107655932 [GRIA2], 107662960 [GRIA2], 107669079 [GRIA2], 107702389 [GRIA2], 107663111 [GRIA3], 107672342 [GRIA3], 107680378 [GRIA3], 107689141 [GRIA3], 107670112 [GRIA4], 107681140 [GRIA4], 107703442 [GRIA4]), grik2 group (grik2, grik4, grik5, 107669874 [GRIK1], 107670116 [GRIK1], 107693913 [GRIK1], 107701130 [GRIK1], 107667969 [GRIK2], 107660312 [GRIK3], 107673968 [GRIK3], 107676315 [GRIK4], 107683841 [GRIK4], 107665175 [GRIK5], 107666346 [GRIK5], 107671209 [GRIK5]) and slc1a8a group (slc1a8a, slc1a7a, 107653757 [SLC1A3], 107667878 [SLC1A3], 107680463 [SLC1A3], 107697439 [SLC1A3], 107704160 [SLC1A3], 107685347 [SLC1A6], 107671767 [SLC1A7], 107692806 [SLC1A7]) (relation type not given).
* 107701127 [GRM5] activates 107676956 [GNAQ] group (107676956 [GNAQ], 107684344 [GNAQ], 107691711 [GNAQ], 107699416 [GNAQ], 107699418 [GNAQ]) and 107666015 [GNAS]/107685806 [GNAS].
* 107676956 [GNAQ] group activates plcb1l group (plcb1l, plcb4b, plcb4a, plcb2, 107661090 [PLCB], 107661968 [PLCB], 107663134 [PLCB], 107663155 [PLCB], 107678738 [PLCB]).
* plcb1l group is linked to prkcab group (prkcab, prkcbb, prkcba, 107664393 [PRKCA], 107694902 [PRKCA], 107688094 [PRKCB], 107702530 [PRKCB], 107672989 [PRKCG], 107692563 [PRKCG]) via Diacylglycerol.
* 107666015 [GNAS]/107685806 [GNAS] activates adcy1b group (adcy1b, adcy3b, adcy6b, 107687179 [ADCY1], 107697434 [ADCY1], 107698950 [ADCY1], 107664610 [ADCY2], 107691497 [ADCY2], 107694336 [ADCY2], 107688975 [ADCY3], 107703925 [ADCY3], 107660638 [ADCY5], 107661140 [ADCY5], 107668560 [ADCY6], 107693540 [ADCY6], 107696932 [ADCY6], 107657123 [ADCY7], 107696709 [ADCY7], 107659784 [ADCY8], 107663336 [ADCY8], 107674102 [ADCY8], 107697672 [ADCY8], 107655369 [ADCY9], 107659321 [ADCY9], 107661757 [ADCY9], 107695715 [ADCY9], 107693500 [ADCY4], 107698135 [ADCY4]).
* adcy1b group is linked to prkacb group (prkacb, prkacbb, prkacba, 107661836 [PKA], 107670487 [PKA], 107671753 [PKA], 107694605 [PKA], 107703755 [PKA]) via 3',5'-Cyclic AMP.
* grm3 group activates gnb5 group (gnb5, gnai1, gnb1b, gng4, gng5, gng7, gng10, gngt1, gng2, gng14, gnb4a, 107674814 [GNB5], 107700591 [GNB5], 107704270 [GNB5], 107661468 [GNAI], 107666005 [GNAI], 107668041 [GNAI], 107677503 [GNAI], 107678302 [GNAI], 107679171 [GNAI], 107685968 [GNAI], 107694196 [GNAI], 107696468 [GNAI], 107660763 [GNAO], 107674464 [GNAO], 107690384 [GNAO], 107700407 [GNAO], 107669029 [GNB1], 107684465 [GNB1], 107696395 [GNB1], 107661206 [GNB2], 107663406 [GNB2], 107665150 [GNB3], 107666347 [GNB3], 107672997 [GNB3], 107700194 [GNB3], 107682597 [GNG5], 107689700 [GNG5], 107700815 [GNG5], 107703791 [GNG5], 107698630 [GNG10], 107667055 [GNG2], 107670799 [GNG12], 107678346 [GNG12], 107684936 [GNG12], 107700509 [GNG12], 107660315 [GNB4], 107701549 [GNB4]).
* gnb5 group inhibits adcy3b group (adcy1b, adcy3b, adcy6b, gabrr2a, 107687179 [ADCY1], 107697434 [ADCY1], 107698950 [ADCY1], 107664610 [ADCY2], 107691497 [ADCY2], 107694336 [ADCY2], 107688975 [ADCY3], 107703925 [ADCY3], 107660638 [ADCY5], 107661140 [ADCY5], 107668560 [ADCY6], 107693540 [ADCY6], 107696932 [ADCY6], 107657123 [ADCY7], 107696709 [ADCY7], 107659784 [ADCY8], 107663336 [ADCY8], 107674102 [ADCY8], 107697672 [ADCY8], 107655369 [ADCY9], 107659321 [ADCY9], 107661757 [ADCY9], 107695715 [ADCY9], 107693500 [ADCY4], 107698135 [ADCY4], 107660528 [GABRR], 107663623 [GABRR], 107671347 [GABRR], 107677688 [GABRR], 107680312 [GABRR], 107680313 [GABRR], 107686176 [GABRR], 107693119 [GABRR], 107697425 [GABRR]).
* Calcium cation/Sodium cation is linked to grin3a group (relation type not given).
* Sodium cation is linked to gria1b group (relation type not given).
* L-Adrenaline/L-Noradrenaline is linked to adra1ba/107684736 [ADRA1B]/107699645 [ADRA1A], 107702449 [ADRB1] and adra2a group (adra2a, adra2db, 107658538 [ADRA2B], 107689805 [ADRA2B], 107667592 [ADRA2C], 107676165 [ADRA2C], 107678652 [ADRA2C]) (relation type not given).
* adra1ba/107684736 [ADRA1B]/107699645 [ADRA1A] activates 107667855 [GNA11] group (107667855 [GNA11], 107696027 [GNA11], 107676956 [GNAQ], 107684344 [GNAQ], 107691711 [GNAQ], 107699416 [GNAQ], 107699418 [GNAQ]).
* 107667855 [GNA11] group activates plcb1l group.
* adra2a group activates gnb5 group.
* gnb5 group inhibits adcy1b group.
* 107702449 [ADRB1] activates 107666015 [GNAS]/107685806 [GNAS].
* L-Adrenaline/L-Noradrenaline is linked to 107689804 [SLC18A1_2]/107691582 [SLC18A1_2] (relation type not given).
* Sodium cation/Calcium cation is linked to grik2 group (relation type not given).
* L-Glutamate is linked to slc17a7a/107677426 [SLC17A6_7_8]/107686235 [SLC17A6_7_8] (relation type not given).
* Histamine is linked to hrh1/107697554 [HRH1] and hrh2a (relation type not given).
* hrh2a activates 107666015 [GNAS]/107685806 [GNAS].
* hrh1/107697554 [HRH1] activates 107667855 [GNA11] group.
* Histamine is linked to 107689804 [SLC18A1_2]/107691582 [SLC18A1_2] (relation type not given).
* 4-Aminobutanoate is linked to 107653854 [GABBR]/107704906 [GABBR], gabrr2a group (gabrr2a, gabra2a, gabra6a, gabra5, gabra2b, gabra4, gabrb1, gabrb2, gabrp, gabrzb, 107660528 [GABRR], 107663623 [GABRR], 107671347 [GABRR], 107677688 [GABRR], 107680312 [GABRR], 107680313 [GABRR], 107686176 [GABRR], 107693119 [GABRR], 107697425 [GABRR], 107661673 [GABRA], 107661675 [GABRA], 107661712 [GABRA], 107673539 [GABRA], 107678650 [GABRA], 107678653 [GABRA], 107684829 [GABRA], 107692987 [GABRA], 107692989 [GABRA], 107695105 [GABRA], 107661674 [GABRB], 107667065 [GABRB], 107673538 [GABRB], 107684828 [GABRB], 107685288 [GABRB], 107692986 [GABRB], 107684467 [GABRD], 107690714 [GABRD], 107661671 [GABRG], 107666522 [GABRG], 107667066 [GABRG], 107673620 [GABRG], 107692990 [GABRG], 107663569 [GABRP], 107664365 [GABRP], 107675029 [GABRP], 107677887 [GABRP], 107661713 [GABRQ], 107695092 [GABRQ]) and slc6a11b group (slc6a11b, 107670967 [SLC6A1], 107679003 [SLC6A12], 107673629 [SLC6A13]) (relation type not given).
* 107653854 [GABBR]/107704906 [GABBR] activates gnb5 group.
* Glycine is linked to glra1 group (glra1, glrbb, glra3, 107662012 [GLRA1], 107655919 [GLRB], 107662959 [GLRB], 107702391 [GLRB], 107676677 [GLRA3]) and 107657455 [SLC6A5_9]/107675593 [SLC6A5_9] (relation type not given).
* Cl- is linked to glra1 group (relation type not given).
* 4-Aminobutanoate is linked to slc32a1/107653135 [SLC32A] (relation type not given).
* ATP/ADP/UTP is linked to 107682604 [P2RY1]/107660691 [P2RY2]/107658032 [P2RY4] (relation type not given).
* 107682604 [P2RY1]/107660691 [P2RY2]/107658032 [P2RY4] activates 107667855 [GNA11] group.
* Acetylcholine is linked to 107668606 [CHRM3]/107668256 [CHRM5]/107687221 [CHRM5], 107673223 [CHRM4] and chrna6 group (chrna6, 107668693 [CHRNA3], 107655994 [CHRNA4], 107665840 [CHRNA4], 107665990 [CHRNA4], 107655813 [CHRNA7], 107678794 [CHRNA7], 107679711 [CHRNA7], 107686877 [CHRNA7], 107693335 [CHRNA7], 107694999 [CHRNA7], 107702399 [CHRNA7], 107656869 [CHRNB2], 107673697 [CHRNB2], 107677024 [CHRNB2], 107680997 [CHRNB2], 107688697 [CHRNB2], 107702400 [CHRNB2], 107668698 [CHRNB4], 107692525 [CHRNB4], 107702287 [CHRNA6]) (relation type not given).
* 107673223 [CHRM4] activates gnb5 group.
* 107668606 [CHRM3]/107668256 [CHRM5]/107687221 [CHRM5] activates 107667855 [GNA11] group.
* Glycine is linked to slc32a1/107653135 [SLC32A] (relation type not given).
* ADP/UDP-glucose is linked to 107703023 [P2RY12] (relation type not given).
* 107703023 [P2RY12] activates gnb5 group.
* ATP is linked to p2rx1 group (p2rx1, p2rx3a, p2rx4a, p2rx4b, p2rx8, p2rx5, 107704555 [P2RX2], 107664512 [P2RX1], 107664541 [P2RX3], 107674197 [P2RX3], 107693044 [P2RX3], 107692318 [P2RX4], 107676654 [P2RX5]) (relation type not given).
* ATP is linked to 107655990 [ADORA1] group (107655990 [ADORA1], 107668012 [ADORA1], 107674552 [ADORA1], 107680252 [ADORA1], 107696453 [ADORA1], 107693185 [ADORA3]) (relation type not given).
* 107655990 [ADORA1] group activates 107666015 [GNAS]/107685806 [GNAS].
* Adenosine is linked to 107667526 [ADORA2A] (relation type not given).
* 107667526 [ADORA2A] activates gnb5 group.
* Sodium cation/Calcium cation is linked to p2rx1 group (relation type not given).
* ache group (ache, 107658963 [ACHE], 107678131 [ACHE], 107686550 [ACHE]) is linked to chatb group (chatb, 107673961 [CHAT], 107683741 [CHAT], 107684585 [CHAT]) via Choline.
* chatb group is linked to 107683739 [SLC18A3] via Acetylcholine.
* Sodium cation/Calcium cation is linked to chrna6 group (relation type not given).
* 107669608 [MC3R]/107678942 [MC4R] activates 107666015 [GNAS]/107685806 [GNAS].
* Dopamine is linked to 107677717 [DRD1], 107664618 [DRD5]/107689819 [DRD5]/107692703 [DRD5], 107664308 [DRD2] group (107664308 [DRD2], 107670954 [DRD2], 107654199 [DRD3], 107694151 [DRD4]) and slc6a3 (relation type not given).
* 107677717 [DRD1] activates 107676956 [GNAQ] group.
* 107664308 [DRD2] group activates gnb5 group.
* gnb5 group inhibits 107660638 [ADCY5]/107661140 [ADCY5].
* 107664618 [DRD5]/107689819 [DRD5]/107692703 [DRD5] activates 107666015 [GNAS]/107685806 [GNAS].
* 107666015 [GNAS]/107685806 [GNAS] activates 107660638 [ADCY5]/107661140 [ADCY5].
* 107660638 [ADCY5]/107661140 [ADCY5] is linked to prkacb group via 3',5'-Cyclic AMP.
* Dopamine is linked to 107689804 [SLC18A1_2]/107691582 [SLC18A1_2] (relation type not given).
* penka/penkb activates 107696811 [OGFR]/107664042 [OPRK1].
* 107696811 [OGFR]/107664042 [OPRK1] activates gnb5 group.
* 107693114 [PNOC] activates 107696811 [OGFR]/107664042 [OPRK1].
* 107671447 [TAC1] activates 107658568 [TACR1].
* 107658568 [TACR1] activates 107667855 [GNA11] group.
* Serotonin is linked to 107655283 [HTR2] group (107655283 [HTR2], 107673120 [HTR2], 107675342 [HTR2], 107677550 [HTR2], 107691957 [HTR2], 107698055 [HTR2]), htr4 group (htr4, htr7, 107682957 [HTR4], 107689477 [HTR4], 107664185 [HTR6], 107697888 [HTR6], 107656814 [HTR7], 107670829 [HTR7]), 107655134 [HTR1] group (107655134 [HTR1], 107675097 [HTR1], 107697679 [HTR1], 107659435 [HTR5], 107664052 [HTR5]), 107654573 [HTR3] group (107654573 [HTR3], 107664404 [HTR3], 107666079 [HTR3], 107675122 [HTR3], 107677762 [HTR3], 107677842 [HTR3], 107677928 [HTR3], 107681109 [HTR3], 107681116 [HTR3], 107698762 [HTR3], 107698764 [HTR3], 107701216 [HTR3], 107701228 [HTR3], 107702425 [HTR3], 107703433 [HTR3], 107703474 [HTR3]) and slc6a4b/107669739 [SLC6A4]/107685089 [SLC6A4] (relation type not given).
* 107655134 [HTR1] group activates gnb5 group.
* htr4 group activates 107666015 [GNAS]/107685806 [GNAS].
* 107655283 [HTR2] group activates 107667855 [GNA11] group.
* 107671447 [TAC1] activates tacr2.
* tacr2 activates 107667855 [GNA11] group.
* tacr3 activates 107667855 [GNA11] group.
* Sodium cation is linked to 107654573 [HTR3] group (relation type not given).
* Serotonin is linked to 107689804 [SLC18A1_2]/107691582 [SLC18A1_2] (relation type not given).

Genes
* 107673961: choline O-acetyltransferase-like [K00623; EC 2.3.1.6]
* chatb (107674393): choline O-acetyltransferase-like [K00623; EC 2.3.1.6]
* 107683741: choline O-acetyltransferase [K00623; EC 2.3.1.6]
* 107684585: choline O-acetyltransferase-like [K00623; EC 2.3.1.6]
* 107658963: crystal protein-like [K01049; EC 3.1.1.7]
* ache (107668174): acetylcholinesterase [K01049; EC 3.1.1.7]
* 107678131: acetylcholinesterase-like [K01049; EC 3.1.1.7]
* 107686550: cAMP-regulated D2 protein-like [K01049; EC 3.1.1.7]
* 107664393: protein kinase C alpha type-like [K02677; EC 2.7.11.13]
* 107694902: protein kinase C alpha type-like [K02677; EC 2.7.11.13]
* prkcab (107698783): protein kinase C alpha type isoform X1 [K02677; EC 2.7.11.13]
* 107668606: muscarinic acetylcholine receptor M1-like [K04131]
* 107673223: muscarinic acetylcholine receptor M4-like [K04132]
* 107668256: muscarinic acetylcholine receptor M5-like [K04133]
* 107687221: muscarinic acetylcholine receptor M5-like [K04133]
* 107699645: alpha-1A adrenergic receptor-like [K04135]
* adra1ba (107673805): alpha-1A adrenergic receptor-like [K04136]
* 107684736: alpha-1A adrenergic receptor-like [K04136]
* adra2a (107667886): alpha-2A adrenergic receptor [K04138]
* 107658538: alpha-2B adrenergic receptor-like [K04139]
* 107689805: alpha-2B adrenergic receptor-like [K04139]
* 107667592: alpha-2Db adrenergic receptor-like [K04140]
* 107676165: alpha-2 adrenergic receptor-like [K04140]
* 107678652: alpha-2 adrenergic receptor [K04140]
* adra2db (107689214): alpha-2Db adrenergic receptor [K04140]
* 107702449: beta-1 adrenergic receptor-like [K04141]
* 107677717: D(1) dopamine receptor-like [K04144]
* 107664308: D(2)-like dopamine receptor [K04145]
* 107670954: D(2)-like dopamine receptor [K04145]
* 107654199: D(3) dopamine receptor-like [K04146]
* 107694151: D(4) dopamine receptor-like [K04147]
* hrh1 (107687324): histamine receptor H1 [K04149]
* 107697554: histamine receptor H1 [K04149]
* hrh2a (107654647): histamine H2 receptor-like [K04150]
* 107655134: 5-hydroxytryptamine receptor 1F-like [K04153]
* 107675097: 5-hydroxytryptamine receptor 1E-like [K04153]
* 107697679: 5-hydroxytryptamine receptor 1D-like [K04153]
* 107655283: 5-hydroxytryptamine receptor 2B-like [K04157]
* 107673120: 5-hydroxytryptamine receptor 2A-like [K04157]
* 107675342: 5-hydroxytryptamine receptor 2A-like [K04157]
* 107677550: 5-hydroxytryptamine receptor 2A-like [K04157]
* 107691957: 5-hydroxytryptamine receptor 2C-like isoform X1 [K04157]
* 107698055: 5-hydroxytryptamine receptor 2B-like [K04157]
* htr4 (107664776): 5-hydroxytryptamine receptor 4-like isoform X1 [K04160]
* 107682957: 5-hydroxytryptamine receptor 4-like [K04160]
* 107689477: 5-hydroxytryptamine receptor 4-like [K04160]
* 107659435: 5-hydroxytryptamine receptor 5A-like [K04161]
* 107664052: 5-hydroxytryptamine receptor 5A-like [K04161]
* 107664185: 5-hydroxytryptamine receptor 6-like [K04162]
* 107697888: 5-hydroxytryptamine receptor 6-like [K04162]
* 107656814: 5-hydroxytryptamine receptor 7-like [K04163]
* htr7 (107669182): 5-hydroxytryptamine receptor 7-like [K04163]
* 107670829: 5-hydroxytryptamine receptor 7-like [K04163]
* 107669608: melanocortin receptor 3-like [K04201]
* 107678942: melanocortin receptor 4 [K04202]
* 107664042: kappa-type opioid receptor [K04214]
* 107658568: substance-P receptor-like [K04222]
* tacr2 (107666460): tachykinin receptor 2 [K04223]
* tacr3 (107664553): neuromedin-K receptor [K04224]
* 107655990: adenosine receptor A1-like [K04265]
* 107668012: adenosine receptor A1-like [K04265]
* 107674552: adenosine receptor A1-like [K04265]
* 107680252: adenosine receptor A1-like [K04265]
* 107696453: adenosine receptor A1-like [K04265]
* 107667526: adenosine receptor A2b-like [K04266]
* 107693185: adenosine receptor A3 [K04268]
* 107660691: P2Y purinoceptor 2-like [K04269]
* 107682604: P2Y purinoceptor 1-like [K04270]
* 107658032: P2Y purinoceptor 4-like [K04271]
* 107703023: P2Y purinoceptor 12-like [K04298]
* prkacb (107658562): cAMP-dependent protein kinase catalytic subunit beta [K04345; EC 2.7.11.11]
* prkacbb (107660409): cAMP-dependent protein kinase catalytic subunit beta isoform X1 [K04345; EC 2.7.11.11]
* 107661836: cAMP-dependent protein kinase catalytic subunit alpha-like isoform X1 [K04345; EC 2.7.11.11]
* prkacba (107669012): cAMP-dependent protein kinase catalytic subunit alpha-like [K04345; EC 2.7.11.11]
* 107670487: cAMP-dependent protein kinase catalytic subunit alpha isoform X1 [K04345; EC 2.7.11.11]
* 107671753: cAMP-dependent protein kinase catalytic subunit beta isoform X1 [K04345; EC 2.7.11.11]
* 107694605: cAMP-dependent protein kinase catalytic subunit alpha-like [K04345; EC 2.7.11.11]
* 107703755: cAMP-dependent protein kinase catalytic subunit alpha-like [K04345; EC 2.7.11.11]
* gng14 (107661874): guanine nucleotide-binding protein G(I)/G(S)/G(O) subunit gamma-12-like [K04347]
* 107670799: guanine nucleotide-binding protein G(I)/G(S)/G(O) subunit gamma-12-like [K04347]
* 107678346: guanine nucleotide-binding protein G(I)/G(S)/G(O) subunit gamma-12-like [K04347]
* 107684936: guanine nucleotide-binding protein G(I)/G(S)/G(O) subunit gamma-12-like [K04347]
* 107700509: guanine nucleotide-binding protein G(I)/G(S)/G(O) subunit gamma-12-like isoform X1 [K04347]
* 107660763: guanine nucleotide-binding protein G(o) subunit alpha isoform X1 [K04534]
* 107674464: guanine nucleotide-binding protein G(o) subunit alpha-like [K04534]
* 107690384: guanine nucleotide-binding protein G(o) subunit alpha-like [K04534]
* 107700407: guanine nucleotide-binding protein G(o) subunit alpha-like [K04534]
* gnb1b (107666091): guanine nucleotide-binding protein G(I)/G(S)/G(T) subunit beta-1 isoform X1 [K04536]
* 107669029: guanine nucleotide-binding protein G(I)/G(S)/G(T) subunit beta-1-like [K04536]
* 107684465: guanine nucleotide-binding protein G(I)/G(S)/G(T) subunit beta-1-like isoform X1 [K04536]
* 107696395: guanine nucleotide-binding protein G(I)/G(S)/G(T) subunit beta-1-like [K04536]
* 107661206: guanine nucleotide-binding protein G(I)/G(S)/G(T) subunit beta-2 [K04537]
* 107663406: guanine nucleotide-binding protein G(I)/G(S)/G(T) subunit beta-2-like [K04537]
* gnb4a (107653516): guanine nucleotide-binding protein subunit beta-4 [K04538]
* 107660315: guanine nucleotide-binding protein subunit beta-4-like [K04538]
* 107701549: guanine nucleotide-binding protein subunit beta-4-like [K04538]
* gnb5 (107655147): guanine nucleotide-binding protein subunit beta-5 [K04539]
* 107674814: guanine nucleotide-binding protein subunit beta-5-like [K04539]
* 107700591: guanine nucleotide-binding protein subunit beta-5-like [K04539]
* 107704270: guanine nucleotide-binding protein subunit beta-5-like isoform X1 [K04539]
* gng4 (107691205): guanine nucleotide-binding protein G(I)/G(S)/G(O) subunit gamma-4 [K04541]
* gng5 (107681740): guanine nucleotide-binding protein G(I)/G(S)/G(O) subunit gamma-5 [K04542]
* 107682597: guanine nucleotide-binding protein G(I)/G(S)/G(O) subunit gamma-5-like [K04542]
* 107689700: guanine nucleotide-binding protein G(I)/G(S)/G(O) subunit gamma-5-like [K04542]
* 107700815: guanine nucleotide-binding protein G(I)/G(S)/G(O) subunit gamma-5-like [K04542]
* 107703791: guanine nucleotide-binding protein G(I)/G(S)/G(O) subunit gamma-5-like [K04542]
* gng7 (107659420): guanine nucleotide-binding protein G(I)/G(S)/G(O) subunit gamma-7 [K04543]
* gng10 (107687264): guanine nucleotide-binding protein G(I)/G(S)/G(O) subunit gamma-10 [K04545]
* 107698630: guanine nucleotide-binding protein G(I)/G(S)/G(O) subunit gamma-10 [K04545]
* gngt1 (107670219): guanine nucleotide-binding protein G(T) subunit gamma-T1 [K04548]
* 107701127: LOW QUALITY PROTEIN: metabotropic glutamate receptor 5-like [K04604]
* 107657935: metabotropic glutamate receptor 2-like [K04605]
* 107685980: metabotropic glutamate receptor 2-like [K04605]
* grm3 (107665551): metabotropic glutamate receptor 3-like [K04606]
* grm4 (107666973): metabotropic glutamate receptor 4 [K04607]
* 107661916: metabotropic glutamate receptor 7-like [K04609]
* 107656388: metabotropic glutamate receptor 8-like isoform X1 [K04610]
* 107653854: gamma-aminobutyric acid type B receptor subunit 2-like [K04615]
* 107704906: gamma-aminobutyric acid type B receptor subunit 2-like isoform X1 [K04615]
* 107661468: guanine nucleotide-binding protein G(i) subunit alpha-1-like [K04630]
* 107666005: guanine nucleotide-binding protein G(i) subunit alpha-2-like [K04630]
* 107668041: guanine nucleotide-binding protein G(k) subunit alpha-like isoform X1 [K04630]
* 107677503: guanine nucleotide-binding protein G(i) subunit alpha-2-like isoform X1 [K04630]
* 107678302: guanine nucleotide-binding protein G(i) subunit alpha-1-like [K04630]
* 107679171: guanine nucleotide-binding protein G(k) subunit alpha-like [K04630]
* gnai1 (107680033): guanine nucleotide-binding protein G(i) subunit alpha-1 [K04630]
* 107685968: guanine nucleotide-binding protein G(i) subunit alpha-2-like isoform X1 [K04630]
* 107694196: guanine nucleotide-binding protein G(i) subunit alpha-1-like isoform X1 [K04630]
* 107696468: guanine nucleotide-binding protein G(i) subunit alpha-2 [K04630]
* 107666015: guanine nucleotide-binding protein G(s) subunit alpha-like [K04632]
* 107685806: guanine nucleotide-binding protein G(s) subunit alpha-like isoform X1 [K04632]
* 107676956: guanine nucleotide-binding protein subunit alpha-11-like isoform X1 [K04634]
* 107684344: guanine nucleotide-binding protein G(q) subunit alpha-like [K04634]
* 107691711: guanine nucleotide-binding protein G(q) subunit alpha [K04634]
* 107699416: guanine nucleotide-binding protein subunit alpha-11-like isoform X1 [K04634]
* 107699418: guanine nucleotide-binding protein subunit alpha-11-like [K04634]
* 107667855: guanine nucleotide-binding protein subunit alpha-11 isoform X1 [K04635]
* 107696027: guanine nucleotide-binding protein subunit alpha-11-like [K04635]
* 107668693: LOW QUALITY PROTEIN: neuronal acetylcholine receptor subunit alpha-3-like [K04805]
* 107655994: neuronal acetylcholine receptor subunit alpha-2-like [K04806]
* 107665840: neuronal acetylcholine receptor subunit alpha-2-like [K04806]
* 107665990: LOW QUALITY PROTEIN: neuronal acetylcholine receptor subunit alpha-4-like [K04806]
* chrna6 (107655806): neuronal acetylcholine receptor subunit alpha-3 [K04808]
* 107702287: neuronal acetylcholine receptor subunit alpha-3-like [K04808]
* 107655813: neuronal acetylcholine receptor subunit alpha-7-like [K04809]
* 107678794: neuronal acetylcholine receptor subunit alpha-7-like [K04809]
* 107679711: neuronal acetylcholine receptor subunit alpha-7-like [K04809]
* 107686877: neuronal acetylcholine receptor subunit alpha-7-like [K04809]
* 107693335: neuronal acetylcholine receptor subunit alpha-7-like [K04809]
* 107694999: neuronal acetylcholine receptor subunit alpha-7-like [K04809]
* 107702399: neuronal acetylcholine receptor subunit alpha-7-like [K04809]
* 107656869: neuronal acetylcholine receptor subunit beta-2 [K04813]
* 107673697: neuronal acetylcholine receptor subunit beta-2-like [K04813]
* 107677024: neuronal acetylcholine receptor subunit beta-2-like [K04813]
* 107680997: neuronal acetylcholine receptor subunit beta-2-like [K04813]
* 107688697: neuronal acetylcholine receptor subunit beta-2-like isoform X1 [K04813]
* 107702400: neuronal acetylcholine receptor subunit beta-2-like [K04813]
* 107668698: neuronal acetylcholine receptor subunit beta-4-like [K04815]
* 107692525: neuronal acetylcholine receptor subunit beta-4-like [K04815]
* 107654573: 5-hydroxytryptamine receptor 3A-like [K04819]
* 107664404: 5-hydroxytryptamine receptor 3A-like [K04819]
* 107666079: 5-hydroxytryptamine receptor 3A-like [K04819]
* 107675122: 5-hydroxytryptamine receptor 3A-like [K04819]
* 107677762: 5-hydroxytryptamine receptor 3A-like [K04819]
* 107677842: 5-hydroxytryptamine receptor 3A-like [K04819]
* 107677928: 5-hydroxytryptamine receptor 3A-like [K04819]
* 107681109: 5-hydroxytryptamine receptor 3A-like [K04819]
* 107681116: 5-hydroxytryptamine receptor 3B-like [K04819]
* 107698762: 5-hydroxytryptamine receptor 3A-like [K04819]
* 107698764: 5-hydroxytryptamine receptor 3A-like [K04819]
* 107701216: 5-hydroxytryptamine receptor 3A-like [K04819]
* 107701228: 5-hydroxytryptamine receptor 3A-like [K04819]
* 107702425: 5-hydroxytryptamine receptor 3A-like [K04819]
* 107703433: 5-hydroxytryptamine receptor 3B-like [K04819]
* 107703474: 5-hydroxytryptamine receptor 3A-like [K04819]
* 107670967: sodium- and chloride-dependent GABA transporter 1 [K05034]
* slc6a3 (107701804): solute carrier family 6 (neurotransmitter transporter, dopamine) member 3 [K05036]
* slc6a4b (107654599): sodium-dependent serotonin transporter-like [K05037]
* 107669739: sodium-dependent serotonin transporter-like [K05037]
* 107685089: sodium-dependent serotonin transporter-like isoform X1 [K05037]
* 107657455: sodium- and chloride-dependent glycine transporter 1-like isoform X1 [K05038]
* 107675593: sodium- and chloride-dependent glycine transporter 2-like [K05038]
* slc6a11b (107697565): sodium- and chloride-dependent GABA transporter 3-like [K05044]
* 107679003: sodium- and chloride-dependent GABA transporter 2-like [K05045]
* 107673629: sodium- and chloride-dependent GABA transporter 2-like [K05046]
* 107661673: gamma-aminobutyric acid receptor subunit alpha-1-like [K05175]
* 107661675: gamma-aminobutyric acid receptor subunit alpha-6-like [K05175]
* 107661712: gamma-aminobutyric acid receptor subunit alpha-3-like [K05175]
* gabra2a (107666515): gamma-aminobutyric acid receptor subunit alpha-2-like isoform X1 [K05175]
* 107673539: gamma-aminobutyric acid receptor subunit alpha-5-like [K05175]
* gabra6a (107676797): gamma-aminobutyric acid receptor subunit alpha-6 isoform X1 [K05175]
* 107678650: gamma-aminobutyric acid receptor subunit alpha-2-like [K05175]
* 107678653: gamma-aminobutyric acid receptor subunit alpha-4-like [K05175]
* 107684829: gamma-aminobutyric acid receptor subunit alpha-4-like [K05175]
* gabra5 (107685289): gamma-aminobutyric acid receptor subunit alpha-5-like [K05175]
* gabra2b (107688010): gamma-aminobutyric acid receptor subunit alpha-2-like [K05175]
* gabra4 (107688011): gamma-aminobutyric acid receptor subunit alpha-6-like [K05175]
* 107692987: gamma-aminobutyric acid receptor subunit alpha-6-like isoform X1 [K05175]
* 107692989: gamma-aminobutyric acid receptor subunit alpha-1-like [K05175]
* 107695105: gamma-aminobutyric acid receptor subunit alpha-3-like [K05175]
* 107661674: gamma-aminobutyric acid receptor subunit beta-2 isoform X1 [K05181]
* gabrb1 (107666521): gamma-aminobutyric acid receptor subunit beta-1-like [K05181]
* 107667065: gamma-aminobutyric acid receptor subunit beta-1-like isoform X1 [K05181]
* 107673538: gamma-aminobutyric acid receptor subunit beta-3 isoform X1 [K05181]
* gabrb2 (107676783): gamma-aminobutyric acid receptor subunit beta-2 [K05181]
* 107684828: gamma-aminobutyric acid receptor subunit beta-2-like isoform X1 [K05181]
* 107685288: gamma-aminobutyric acid receptor subunit beta-3-like isoform X1 [K05181]
* 107692986: gamma-aminobutyric acid receptor subunit beta-2-like isoform X1 [K05181]
* 107684467: gamma-aminobutyric acid receptor subunit delta-like [K05184]
* 107690714: gamma-aminobutyric acid receptor subunit delta-like [K05184]
* 107661671: gamma-aminobutyric acid receptor subunit gamma-2 isoform X1 [K05186]
* 107666522: gamma-aminobutyric acid receptor subunit gamma-1-like [K05186]
* 107667066: gamma-aminobutyric acid receptor subunit gamma-1-like [K05186]
* 107673620: gamma-aminobutyric acid receptor subunit gamma-3 [K05186]
* 107692990: gamma-aminobutyric acid receptor subunit gamma-2-like isoform X1 [K05186]
* 107663569: gamma-aminobutyric acid receptor subunit pi-like [K05189]
* 107664365: gamma-aminobutyric acid receptor subunit pi-like [K05189]
* gabrp (107669059): gamma-aminobutyric acid receptor subunit pi [K05189]
* 107675029: gamma-aminobutyric acid receptor subunit pi-like [K05189]
* 107677887: gamma-aminobutyric acid receptor subunit pi-like [K05189]
* gabrzb (107689348): gamma-aminobutyric acid receptor subunit pi-like [K05189]
* 107660528: gamma-aminobutyric acid receptor subunit rho-2-like [K05190]
* 107663623: gamma-aminobutyric acid receptor subunit rho-3-like isoform X1 [K05190]
* 107671347: gamma-aminobutyric acid receptor subunit rho-3-like isoform X1 [K05190]
* 107677688: gamma-aminobutyric acid receptor subunit rho-1-like [K05190]
* 107680312: gamma-aminobutyric acid receptor subunit rho-1-like isoform X1 [K05190]
* 107680313: gamma-aminobutyric acid receptor subunit rho-2-like [K05190]
* gabrr2a (107680781): gamma-aminobutyric acid receptor subunit rho-2-like [K05190]
* 107686176: gamma-aminobutyric acid receptor subunit rho-3-like isoform X1 [K05190]
* 107693119: gamma-aminobutyric acid receptor subunit rho-2-like isoform X1 [K05190]
* 107697425: gamma-aminobutyric acid receptor subunit rho-3-like isoform X1 [K05190]
* 107661713: gamma-aminobutyric acid receptor subunit beta-4-like [K05192]
* 107695092: gamma-aminobutyric acid receptor subunit beta-4-like [K05192]
* 107662012: glycine receptor subunit alphaZ1-like [K05193]
* glra1 (107664787): glycine receptor subunit alpha-1 [K05193]
* glra3 (107670853): glycine receptor subunit alpha-3-like isoform X1 [K05195]
* 107676677: glycine receptor subunit alpha-3-like [K05195]
* 107655919: glycine receptor subunit beta-like [K05196]
* 107662959: glycine receptor subunit beta-like isoform X1 [K05196]
* glrbb (107669082): glycine receptor subunit beta isoform X1 [K05196]
* 107702391: glycine receptor subunit beta-like [K05196]
* 107664347: glutamate receptor 1-like [K05197]
* 107669094: glutamate receptor 1-like isoform X1 [K05197]
* 107669376: glutamate receptor 1-like isoform X1 [K05197]
* gria1b (107700029): glutamate receptor 1-like isoform X1 [K05197]
* 107655932: glutamate receptor 2-like [K05198]
* 107662960: glutamate receptor 2 [K05198]
* 107669079: glutamate receptor 2-like isoform X1 [K05198]
* 107702389: glutamate receptor 2-like isoform X1 [K05198]
* 107663111: glutamate receptor 3 isoform X1 [K05199]
* 107672342: glutamate receptor 3-like isoform X1 [K05199]
* 107680378: glutamate receptor 3 isoform X1 [K05199]
* 107689141: glutamate receptor 3-like [K05199]
* 107670112: glutamate receptor 4-like isoform X1 [K05200]
* 107681140: glutamate receptor 4-like [K05200]
* gria4a (107689577): glutamate receptor 4 isoform X1 [K05200]
* 107703442: glutamate receptor 4-like [K05200]
* 107669874: glutamate receptor ionotropic, kainate 1-like isoform X1 [K05201]
* 107670116: glutamate receptor ionotropic, kainate 1 isoform X1 [K05201]
* 107693913: glutamate receptor ionotropic, kainate 1-like isoform X1 [K05201]
* 107701130: glutamate receptor ionotropic, kainate 1-like isoform X1 [K05201]
* grik2 (107661009): glutamate receptor ionotropic, kainate 2 [K05202]
* 107667969: glutamate receptor ionotropic, kainate 2-like [K05202]
* 107660312: glutamate receptor ionotropic, kainate 3-like [K05203]
* 107673968: glutamate receptor ionotropic, kainate 3-like [K05203]
* 107676315: uncharacterized protein LOC107676315 [K05204]
* 107683841: glutamate receptor ionotropic, kainate 4-like [K05204]
* grik4 (107690471): glutamate receptor ionotropic, kainate 4 [K05204]
* 107665175: glutamate receptor ionotropic, kainate 5-like [K05205]
* 107666346: glutamate receptor ionotropic, kainate 5-like [K05205]
* 107671209: glutamate receptor ionotropic, kainate 5-like isoform X1 [K05205]
* grik5 (107700189): glutamate receptor ionotropic, kainate 5-like [K05205]
* grin1a (107662014): glutamate receptor ionotropic, NMDA 1-like isoform X1 [K05208]
* 107665218: glutamate receptor ionotropic, NMDA 1-like [K05208]
* grin1b (107681230): glutamate receptor ionotropic, NMDA 1 isoform X1 [K05208]
* 107690683: glutamate receptor ionotropic, NMDA 1-like [K05208]
* 107685916: glutamate receptor ionotropic, NMDA 2A-like [K05209]
* grin2aa (107690256): glutamate receptor ionotropic, NMDA 2A-like [K05209]
* grin2ab (107692695): glutamate receptor ionotropic, NMDA 2A-like [K05209]
* 107661082: glutamate receptor ionotropic, NMDA 2B-like [K05210]
* grin2bb (107676879): glutamate receptor ionotropic, NMDA 2B-like isoform X1 [K05210]
* 107692185: glutamate receptor ionotropic, NMDA 2B-like [K05210]
* 107698059: glutamate receptor ionotropic, NMDA 2B-like [K05210]
* grin2ca (107658706): glutamate receptor ionotropic, NMDA 2C-like [K05211]
* 107679425: glutamate receptor ionotropic, NMDA 2C-like [K05211]
* 107684146: glutamate receptor ionotropic, NMDA 2C-like [K05211]
* grin2cb (107702470): glutamate receptor ionotropic, NMDA 2C-like [K05211]
* 107656604: glutamate receptor ionotropic, NMDA 2D-like [K05212]
* grin2db (107672987): glutamate receptor ionotropic, NMDA 2D-like [K05212]
* 107692562: glutamate receptor ionotropic, NMDA 2D-like [K05212]
* 107693370: glutamate receptor ionotropic, NMDA 2D-like [K05212]
* grin3a (107653477): glutamate receptor ionotropic, NMDA 3A-like [K05213]
* 107702562: glutamate receptor ionotropic, NMDA 3A-like [K05213]
* 107656093: glutamate receptor ionotropic, NMDA 3B-like [K05214]
* 107663172: glutamate receptor ionotropic, NMDA 3A-like [K05214]
* 107674402: glutamate receptor ionotropic, NMDA 3B-like [K05214]
* 107688545: glutamate receptor ionotropic, NMDA 3B-like [K05214]
* p2rx1 (107664412): P2X purinoceptor 1 isoform X1 [K05215]
* 107664512: P2X purinoceptor 1-like isoform X1 [K05215]
* 107704555: P2X purinoceptor 2-like [K05216]
* p2rx3a (107661948): P2X purinoceptor 3-like [K05217]
* 107664541: P2X purinoceptor 3-like [K05217]
* 107674197: P2X purinoceptor 3-like isoform X1 [K05217]
* 107693044: P2X purinoceptor 3-like [K05217]
* p2rx4a (107661306): P2X purinoceptor 4 isoform X1 [K05218]
* p2rx4b (107667528): P2X purinoceptor 4-like [K05218]
* 107692318: P2X purinoceptor 4-like [K05218]
* p2rx8 (107672369): P2X purinoceptor 5-like [K05219]
* 107676654: P2X purinoceptor 5-like [K05219]
* p2rx5 (107680863): P2X purinoceptor 5-like [K05219]
* 107671447: protachykinin-like [K05239]
* 107653757: excitatory amino acid transporter 1-like [K05614]
* 107667878: excitatory amino acid transporter 1-like isoform X1 [K05614]
* 107680463: excitatory amino acid transporter 1-like [K05614]
* 107697439: excitatory amino acid transporter 1-like [K05614]
* 107704160: excitatory amino acid transporter 1-like [K05614]
* 107685347: solute carrier family 1 (high affinity glutamate/aspartate transporter), member 6 [K05617]
* 107671767: excitatory amino acid transporter 5-like isoform X1 [K05618]
* slc1a8a (107674556): excitatory amino acid transporter 5-like [K05618]
* slc1a7a (107681716): excitatory amino acid transporter 5-like [K05618]
* 107692806: excitatory amino acid transporter 5-like [K05618]
* 107664618: D(5)-like dopamine receptor [K05840]
* 107689819: D(1C) dopamine receptor-like [K05840]
* 107692703: D(1) dopamine receptor-like [K05840]
* plcb1l (107659797): 1-phosphatidylinositol 4,5-bisphosphate phosphodiesterase beta-1-like [K05858; EC 3.1.4.11]
* plcb4b (107659823): 1-phosphatidylinositol 4,5-bisphosphate phosphodiesterase beta-4-like isoform X1 [K05858; EC 3.1.4.11]
* 107661090: 1-phosphatidylinositol 4,5-bisphosphate phosphodiesterase beta-3-like [K05858; EC 3.1.4.11]
* 107661968: 1-phosphatidylinositol 4,5-bisphosphate phosphodiesterase beta-3-like isoform X1 [K05858; EC 3.1.4.11]
* 107663134: LOW QUALITY PROTEIN: 1-phosphatidylinositol 4,5-bisphosphate phosphodiesterase beta-2-like [K05858; EC 3.1.4.11]
* 107663155: 1-phosphatidylinositol 4,5-bisphosphate phosphodiesterase beta-1-like isoform X1 [K05858; EC 3.1.4.11]
* plcb4a (107663156): 1-phosphatidylinositol 4,5-bisphosphate phosphodiesterase beta-4-like isoform X1 [K05858; EC 3.1.4.11]
* plcb2 (107678713): 1-phosphatidylinositol 4,5-bisphosphate phosphodiesterase beta-2 [K05858; EC 3.1.4.11]
* 107678738: 1-phosphatidylinositol 4,5-bisphosphate phosphodiesterase beta-1-like [K05858; EC 3.1.4.11]
* 107665150: guanine nucleotide-binding protein G(I)/G(S)/G(T) subunit beta-3-like [K07825]
* 107666347: guanine nucleotide-binding protein G(I)/G(S)/G(T) subunit beta-3-like [K07825]
* 107672997: guanine nucleotide-binding protein G(I)/G(S)/G(T) subunit beta-3-like [K07825]
* 107700194: guanine nucleotide-binding protein G(I)/G(S)/G(T) subunit beta-3-like [K07825]
* gng2 (107666516): guanine nucleotide-binding protein G(I)/G(S)/G(O) subunit gamma-2 [K07826]
* 107667055: guanine nucleotide-binding protein G(I)/G(S)/G(O) subunit gamma-2 [K07826]
* adcy1b (107662517): adenylate cyclase type 1-like [K08041; EC 4.6.1.1]
* 107687179: adenylate cyclase type 1-like [K08041; EC 4.6.1.1]
* 107697434: adenylate cyclase type 1-like [K08041; EC 4.6.1.1]
* 107698950: adenylate cyclase type 1-like [K08041; EC 4.6.1.1]
* 107664610: adenylate cyclase type 2-like [K08042; EC 4.6.1.1]
* 107691497: adenylate cyclase type 2-like isoform X1 [K08042; EC 4.6.1.1]
* 107694336: adenylate cyclase type 2-like isoform X1 [K08042; EC 4.6.1.1]
* adcy3b (107685373): adenylate cyclase type 3-like [K08043; EC 4.6.1.1]
* 107688975: adenylate cyclase type 3-like isoform X1 [K08043; EC 4.6.1.1]
* 107703925: adenylate cyclase type 3-like isoform X1 [K08043; EC 4.6.1.1]
* 107693500: adenylate cyclase type 4-like [K08044; EC 4.6.1.1]
* 107698135: adenylate cyclase type 4-like [K08044; EC 4.6.1.1]
* 107660638: adenylate cyclase type 5-like isoform X1 [K08045; EC 4.6.1.1]
* 107661140: adenylate cyclase type 5-like [K08045; EC 4.6.1.1]
* 107668560: adenylate cyclase type 6-like [K08046; EC 4.6.1.1]
* 107693540: adenylate cyclase type 6-like [K08046; EC 4.6.1.1]
* adcy6b (107695824): adenylate cyclase type 6-like isoform X1 [K08046; EC 4.6.1.1]
* 107696932: adenylate cyclase type 6-like [K08046; EC 4.6.1.1]
* 107657123: adenylate cyclase type 2-like [K08047; EC 4.6.1.1]
* 107696709: adenylate cyclase type 2-like isoform X1 [K08047; EC 4.6.1.1]
* 107659784: adenylate cyclase type 8-like [K08048; EC 4.6.1.1]
* 107663336: adenylate cyclase type 8-like [K08048; EC 4.6.1.1]
* 107674102: adenylate cyclase type 8-like isoform X1 [K08048; EC 4.6.1.1]
* 107697672: adenylate cyclase type 8-like [K08048; EC 4.6.1.1]
* 107655369: adenylate cyclase type 9-like isoform X1 [K08049; EC 4.6.1.1]
* 107659321: adenylate cyclase type 9-like [K08049; EC 4.6.1.1]
* 107661757: adenylate cyclase type 9-like [K08049; EC 4.6.1.1]
* 107695715: adenylate cyclase type 9-like [K08049; EC 4.6.1.1]
* 107689804: synaptic vesicular amine transporter-like [K08155]
* 107691582: chromaffin granule amine transporter-like [K08155]
* slc17a7a (107653427): vesicular glutamate transporter 1-like [K12302]
* 107677426: vesicular glutamate transporter 2.2-like [K12302]
* 107686235: vesicular glutamate transporter 3-like [K12302]
* 107683739: probable vesicular acetylcholine transporter-A [K14636]
* 107653135: solute carrier family 32 (vesicular inhibitory amino acid transporter) [K15015]
* slc32a1 (107682900): solute carrier family 32 (vesicular inhibitory amino acid transporter) [K15015]
* penka (107675675): proenkephalin A [K18832]
* penkb (107698671): proenkephalin A [K18832]
* 107688094: protein kinase C beta type-like [K19662; EC 2.7.11.13]
* prkcbb (107689613): protein kinase C beta type isoform X1 [K19662; EC 2.7.11.13]
* prkcba (107692661): protein kinase C beta type isoform X1 [K19662; EC 2.7.11.13]
* 107702530: protein kinase C beta type-like [K19662; EC 2.7.11.13]
* 107672989: protein kinase C gamma type-like [K19663; EC 2.7.11.13]
* 107692563: protein kinase C alpha type-like isoform X1 [K19663; EC 2.7.11.13]
* 107693114: prepronociceptin-like [K25696]
* 107696811: opioid growth factor receptor-like [K27951]
